# SOC1 targets (part 2 of 2)

Organism: Arabis alpina
Source: PlantRegMap
Method: promoter motif matches that lie in conserved elements or pass the FunTFBS conservation filter

Targets with a motif in a conserved element, continued:
AALP_AA4G132700, AALP_AA8G321400, AALP_AA7G049600, AALP_AA8G396100, AALP_AAs68934U000100, AALP_AA1G098400, AALP_AA8G049600, AALP_AA6G036000, AALP_AA8G473900, AALP_AA5G098500, AALP_AA1G215500, AALP_AA5G277500, AALP_AA6G042900, AALP_AA7G225100, AALP_AA8G129700, AALP_AA4G243000, AALP_AA8G233500, AALP_AA5G014500, AALP_AA7G038000, AALP_AA1G117000, AALP_AA8G439900, AALP_AA3G121200, AALP_AA1G267700, AALP_AA8G045500, AALP_AA1G317500,
AALP_AA4G061000, AALP_AA8G463600, AALP_AA4G229300, AALP_AA8G239600, AALP_AA8G005500, AALP_AA8G313000, AALP_AA1G311900, AALP_AA6G051000, AALP_AA5G183500, AALP_AA3G284500, AALP_AA8G115100, AALP_AA8G114100, AALP_AA2G015100, AALP_AA1G020400, AALP_AA2G146000, AALP_AA3G300000, AALP_AA1G024500, AALP_AA1G227500, AALP_AA4G087700, AALP_AA8G090200, AALP_AA7G091200, AALP_AA3G365500, AALP_AA8G408400, AALP_AA1G002700, AALP_AA7G278600,
AALP_AA3G181300, AALP_AA8G497100, AALP_AA2G014900, AALP_AA4G061300, AALP_AA2G133100, AALP_AA4G081300, AALP_AA3G107100, AALP_AA4G098800, AALP_AA7G223700, AALP_AA2G089200, AALP_AA8G423400, AALP_AA1G272700, AALP_AA4G254700, AALP_AA8G268300, AALP_AA8G122000, AALP_AA1G124700, AALP_AA3G263800, AALP_AA4G200000, AALP_AA8G170900, AALP_AA4G186400, AALP_AA7G018000, AALP_AA3G025700, AALP_AA5G262800, AALP_AA8G494500, AALP_AA5G203000,
AALP_AA3G146000, AALP_AA8G054400, AALP_AA4G143000, AALP_AA6G080900, AALP_AA7G234600, AALP_AA8G190000, AALP_AA8G157200, AALP_AA6G158600, AALP_AA2G177100, AALP_AA7G048200, AALP_AA8G354100, AALP_AA8G495100, AALP_AA8G505800, AALP_AA2G155200, AALP_AA8G065100, AALP_AA1G141300, AALP_AA6G300500, AALP_AA2G118600, AALP_AA8G204800, AALP_AAs74839U000500, AALP_AA8G358800, AALP_AA7G007400, AALP_AAs72951U000100, AALP_AA6G144000, AALP_AA5G210700,
AALP_AA1G081500, AALP_AA2G031900, AALP_AA2G176100, AALP_AA4G076600, AALP_AA5G168200, AALP_AA5G042400, AALP_AA5G030800, AALP_AA8G199200, AALP_AA1G326700, AALP_AA6G161200, AALP_AA8G459000, AALP_AA7G260800, AALP_AA1G024000, AALP_AA7G077000, AALP_AA5G034800, AALP_AA3G004700, AALP_AA3G170600, AALP_AA1G066700, AALP_AA4G018500, AALP_AAs59400U000600, AALP_AA4G120100, AALP_AAs42556U000500, AALP_AA8G147200, AALP_AA2G196200, AALP_AA4G190300,
AALP_AA8G423500, AALP_AA5G115600, AALP_AA8G128400, AALP_AA3G099900, AALP_AA7G035300, AALP_AA3G239700, AALP_AA8G149800, AALP_AA7G268900, AALP_AA2G140900, AALP_AA7G065900, AALP_AA5G001400, AALP_AA5G139300, AALP_AA1G294300, AALP_AA1G256000, AALP_AA6G220500, AALP_AA8G074900, AALP_AA6G330600, AALP_AA8G229500, AALP_AA8G147600, AALP_AA5G143600, AALP_AA6G076600, AALP_AA3G355200, AALP_AA6G227200, AALP_AA8G401500, AALP_AA5G161000,
AALP_AA1G068900, AALP_AA4G050600, AALP_AA3G110200, AALP_AA3G143100, AALP_AA3G146600, AALP_AA8G169900, AALP_AA1G067700, AALP_AA8G099900, AALP_AA8G047800, AALP_AA7G054700, AALP_AA4G126500, AALP_AA8G495600, AALP_AA6G262700, AALP_AA1G126000, AALP_AA5G033800, AALP_AA8G385800, AALP_AA1G322900, AALP_AA4G127500, AALP_AA1G049500, AALP_AA4G023200, AALP_AA8G041200, AALP_AA3G216400, AALP_AAs73268U000500, AALP_AA5G111000, AALP_AA1G228300,
AALP_AA8G214500, AALP_AA5G004000, AALP_AA8G108700, AALP_AA4G080000, AALP_AA8G305900, AALP_AA2G112300, AALP_AA1G328100, AALP_AA8G189400, AALP_AAs40498U001000, AALP_AA4G125600, AALP_AA3G089900, AALP_AAs51321U000700, AALP_AA1G089800, AALP_AA3G281000, AALP_AA5G011100, AALP_AAs55843U000200, AALP_AA2G188700, AALP_AA3G090900, AALP_AA7G275900, AALP_AA1G220900, AALP_AA5G183400, AALP_AA3G318700, AALP_AA8G299200, AALP_AA4G067600, AALP_AA4G173500,
AALP_AA2G145000, AALP_AA5G236600, AALP_AA7G064000, SPL15, AALP_AA2G011900, AALP_AA8G268000, AALP_AA8G174400, AALP_AA4G200300, AALP_AA7G268800, AALP_AA8G283400, AALP_AA3G048200, AALP_AA3G069900, AALP_AA8G184500, AALP_AA1G239000, AALP_AA1G090100, AALP_AA3G260300, AALP_AA1G054000, AALP_AA7G131200, AALP_AA1G313800, AALP_AA8G242000, AALP_AA4G057200, AALP_AA8G463100, AALP_AA8G004800, AALP_AA8G046000, AALP_AA2G005300,
AALP_AA7G253300, AALP_AA8G091500, AALP_AA1G240000, AALP_AA3G371400, AALP_AA1G234000, AALP_AA6G277000, AALP_AA1G267600, AALP_AA8G081800, AALP_AA5G052400, AALP_AA8G492600, AALP_AAs39041U000200, AALP_AA5G147000, AALP_AA1G128900, AALP_AA8G043000, AALP_AA7G160200, AALP_AA4G015800, AALP_AA8G035400, AALP_AA3G171500, AALP_AA1G097100, AALP_AA1G291200, AALP_AA4G159300, AALP_AA8G126400, AALP_AA8G133500, AALP_AA1G000600, SPL1,
AALP_AA7G152500, AALP_AA8G425400, AALP_AA5G012300, AALP_AAs39864U000100, AALP_AA8G045400, AALP_AA5G263200, AALP_AA5G005200, AALP_AA3G349100, AALP_AA8G507600, AALP_AA1G118300, AALP_AA3G021300, AALP_AA4G198000, AALP_AA2G138400, AALP_AA8G185700, AALP_AA7G157500, AALP_AA4G240400, AALP_AAs46356U000100, AALP_AA6G111000, AALP_AA6G021800, AALP_AA1G241100, AALP_AA3G078600, AALP_AA4G043300, AALP_AA1G100800, AALP_AA8G154000, AALP_AA6G027600,
AALP_AA5G198600, AALP_AA8G104600, AALP_AAs63184U000200, AALP_AA6G243600, AALP_AA8G127800, AALP_AA6G106000, AALP_AA5G275500, AALP_AA3G156000, AALP_AA7G002000, AALP_AA2G216700, AALP_AA8G362800, AALP_AA8G139800, AALP_AA2G160500, AALP_AA8G262300, AALP_AA7G029100, AALP_AA5G070900, AALP_AA5G184000, AALP_AA8G254000, AALP_AA1G327500, AALP_AA1G246900, AALP_AA5G136900, AALP_AA6G341200, AALP_AA6G041800, AALP_AA6G231800, AALP_AA8G023800,
AALP_AA8G515600, PSD2, AALP_AA4G195400, AALP_AA5G046500, AALP_AA7G056400, AALP_AAs61025U000200, AALP_AA8G230100, AALP_AA4G268700, AALP_AA1G196300, AALP_AA7G273100, AALP_AA5G058200, AALP_AA7G221600, SPL14, AALP_AAs66747U002200, AALP_AA7G183600, AALP_AA5G033300, AALP_AA5G122200, AALP_AA8G218600, AALP_AA2G191300, AALP_AA6G353500, AALP_AA1G062300, AALP_AA2G217800, AALP_AA1G153700, AALP_AA5G208900, AALP_AA6G320600,
AALP_AA2G150600, AALP_AA1G080200, AALP_AA8G229900, AALP_AA3G179300, AALP_AA3G162900, AALP_AA1G281500, AALP_AA7G227900, AALP_AA6G226500, AALP_AA8G352900, AALP_AA1G312900, AALP_AA8G211600, AALP_AA6G107800, AALP_AA1G326600, AALP_AA4G238400, AALP_AA8G331700, AALP_AA8G116700, AALP_AA4G137300, AALP_AA1G091800, AALP_AA5G077100, AALP_AA2G159200, AALP_AA4G230200, AALP_AAs58048U000600, AALP_AA7G149600, AALP_AA2G194100, AALP_AA7G152800,
AALP_AA8G088700, AALP_AA4G122500, AALP_AA6G325300, AALP_AA6G266700, AALP_AA3G179600, AALP_AA7G186000, AALP_AA2G009300, AALP_AA8G337700, AALP_AA3G237800, AALP_AA4G156100, AALP_AA1G183200, AALP_AA6G271300, AALP_AA8G516200, AALP_AA5G030200, AALP_AA8G493000, AALP_AA8G471700, AALP_AA1G188500, AALP_AA5G053400, AALP_AA3G321800, AALP_AA1G052500, AALP_AA4G141900, AALP_AA4G197500, AALP_AA4G258000, AALP_AA7G155000, AALP_AA3G207400,
AALP_AA5G120400, AALP_AA8G257500, AALP_AA6G223100, AALP_AA7G070800, AALP_AA3G082500, AALP_AA5G222900, AALP_AA7G269600, AALP_AAs64007U000500, AALP_AA5G139400, AALP_AA4G163700, AALP_AA8G436300, AALP_AA5G067500, AALP_AA5G037100, AALP_AA2G138200, AALP_AA4G196000, AALP_AA3G308400, AALP_AA1G083500, AALP_AA1G277300, AALP_AA7G048300, AALP_AA4G254600, AALP_AA4G241600, AALP_AA1G331300, AALP_AA7G108500, AALP_AA8G038200, AALP_AA2G247100,
AALP_AA6G065900, AALP_AA7G199200, AALP_AA4G016200, AALP_AA3G068400, AALP_AA1G294800, AALP_AA7G013500, AALP_AA3G371300, AALP_AA8G315800, AALP_AA8G173800, AALP_AA5G276600, AALP_AA7G213300, AALP_AA6G006300, AALP_AA3G221200, AALP_AA5G035000, AALP_AA4G096800, AALP_AA1G261300, AALP_AA1G041100, AALP_AA3G198400, AALP_AA2G128700, AALP_AA5G045000, AALP_AA1G067400, AALP_AA3G277900, AALP_AA6G287800, AALP_AA8G027100, AALP_AA4G262300,
AALP_AA1G078700, AALP_AA1G309400, AALP_AA8G222400, AALP_AA8G506600, AALP_AA8G132700, AALP_AA3G048600, AALP_AA3G246600, AALP_AA8G513700, AALP_AA6G246500, AALP_AA3G054400, AALP_AA6G148700, AALP_AA5G166600, AALP_AA4G202000, AALP_AA8G122300, AALP_AA7G012300, AALP_AA5G152500, AALP_AA5G151900, AALP_AA3G110700, AALP_AA8G307200, AALP_AA3G362800, AALP_AA7G069600, AALP_AA6G128100, AALP_AA3G185700, AALP_AA1G064300, AALP_AA2G139900,
AALP_AA3G143300, AALP_AA2G240500, AALP_AA7G232200, AALP_AAs59949U000400, AALP_AA5G112200, AALP_AA4G020900, AALP_AA4G018600, AALP_AA6G327600, AALP_AA8G244000, AALP_AA8G155000, AALP_AA6G266100, AALP_AA8G002800, AALP_AA5G217200, AALP_AA4G199000, AALP_AA8G512200, AALP_AA8G212200, AALP_AA4G213200, AALP_AA8G452800, AALP_AA8G422700, AALP_AA8G018800, AALP_AA7G127500, AALP_AA5G232800, AALP_AA6G157200, AALP_AA2G158900, AALP_AA5G171300,
AALP_AA1G091000, AALP_AA6G301700, AALP_AA8G481700, AALP_AA8G226900, AALP_AA3G138200, AALP_AA8G355400, AALP_AA8G139900, AALP_AA4G108900, AALP_AAs48387U000100, AALP_AA8G467700, AALP_AAs61025U000300, AALP_AA7G104300, AALP_AA1G135800, AALP_AA5G034300, AALP_AA2G166800, AALP_AA6G104400, AALP_AA2G215700, AALP_AA3G174300, AALP_AA5G268300, AALP_AA5G008700, AALP_AA6G312800, AALP_AA4G140200, AALP_AA3G234600, AALP_AA8G441600, AALP_AA8G498700,
AALP_AA6G336100, AALP_AA6G263900, AALP_AA6G279200, AALP_AA8G147300, AALP_AA1G120600, AALP_AA3G308200, AALP_AA5G171700, AALP_AAs67745U000200, AALP_AA3G151300, AALP_AA4G135400, AALP_AAs64104U000700, AALP_AA8G445100, AALP_AA3G199400, AALP_AA6G197400, AALP_AA8G337900, AALP_AA6G043000, AALP_AA7G113300, AALP_AA3G055500, AALP_AA8G492700, AALP_AA8G477900, AALP_AA2G124300, AALP_AA8G190300, AALP_AA6G156400, AALP_AA1G247400, AALP_AA8G489900,
AALP_AA2G123100, AALP_AA7G014200, AALP_AA4G109500, AALP_AA7G215600, AALP_AAs55729U000200, AALP_AA2G018400, AALP_AA8G073900, AALP_AA1G269000, AALP_AA7G149700, AALP_AA5G167900, AALP_AA2G179000, AALP_AA8G291500, AALP_AA8G517500, AALP_AA4G216500, AALP_AA1G224800, AALP_AA3G339900, AALP_AA1G186800, AALP_AA1G084400, AALP_AA8G284200, AALP_AA6G013800, AALP_AA7G161400, AALP_AA8G223000, AALP_AA5G205600, AALP_AA5G122100, AALP_AA3G016900,
AALP_AA4G273100, AALP_AA5G033900, AALP_AA1G283500, AALP_AA3G326200, AALP_AA8G325800, AALP_AA3G345200, AALP_AA3G163200, AALP_AA7G261900, AALP_AA6G283800, AALP_AA1G028400, AALP_AA8G105600, AALP_AA3G096200, AALP_AA4G220700, AALP_AA5G068700, AALP_AA3G221000, AALP_AA3G214600, AALP_AA8G450400, AALP_AA5G060000, AALP_AA4G204400, AALP_AA8G043800, AALP_AA2G142900, AALP_AAs61778U000200, AALP_AA4G228500, AALP_AA1G338300, AALP_AA3G375300,
AALP_AA4G057400, AALP_AA1G291600, AALP_AA2G017500, AALP_AA6G013200, AALP_AA5G260400, AALP_AA1G059500, AALP_AA8G049800, AALP_AA8G452600, AALP_AA1G071800, AALP_AA8G442900, AALP_AA3G349300, AALP_AA8G021100, AALP_AA8G136600, AALP_AA6G238700, AALP_AA5G109300, AALP_AA1G272200, AALP_AA5G050600, AALP_AA3G350800, AALP_AA4G189100, AALP_AA3G344000, AALP_AA4G039300, AALP_AA1G056400, AALP_AA8G009800, AALP_AA8G482700, AALP_AA4G085100,
AALP_AA8G408000, AALP_AA1G250100, AALP_AA3G137400, AALP_AA1G255300, AALP_AA8G124200, AALP_AA3G355700, AALP_AA4G218600, AALP_AA7G121900, AALP_AA4G199900, AALP_AA7G038900, AALP_AA4G086000, AALP_AA4G070700, AALP_AA1G275500, AALP_AA8G222700, AALP_AA2G080500, AALP_AA1G224900, AALP_AA5G001500, AALP_AA8G312500, AALP_AA4G127700, AALP_AA8G111000, AALP_AA5G051600, AALP_AA3G141300, AALP_AA8G122800, AALP_AA7G222500, AALP_AA8G361800,
AALP_AA3G360000, AALP_AA1G096800, AALP_AA8G084100, AALP_AA1G199000, AALP_AA5G234600, AALP_AA5G070000, AALP_AA8G369600, AALP_AA8G431600, AALP_AA2G177700, AALP_AA5G235400, AALP_AA8G362200, AALP_AA8G090800, AALP_AA4G005300, AALP_AA1G297700, AALP_AA6G001800, AALP_AA8G327300, AALP_AA5G065100, AALP_AA3G087500, AALP_AA6G094900, AALP_AA6G148600, AALP_AA1G199400, AALP_AA1G102900, AALP_AA4G211900, AALP_AA3G369000, AALP_AA6G037300,
AALP_AA5G173200, AALP_AA3G226700, AALP_AA8G377400, AALP_AA4G218100, AALP_AA4G222800, AALP_AA5G286700, AALP_AA6G214100, AALP_AA8G232700, AALP_AA8G346900, AALP_AA1G099000, AALP_AA8G102400, AALP_AA5G233000, AALP_AA3G008200, AALP_AA2G232600, AALP_AA1G335400, AALP_AA8G491300, AALP_AA8G217500, AALP_AA6G226400, AALP_AA6G199000, AALP_AA7G089800, AALP_AA4G270700, AALP_AA2G214500, AALP_AA3G035600, AALP_AA8G490900, AALP_AA8G321800,
AALP_AA3G095000, AALP_AA5G129100, AALP_AA1G187500, AALP_AA7G013200, AALP_AA7G154900, AALP_AA8G498600, AALP_AA7G058800, AALP_AA2G157700, AALP_AA7G138200, AALP_AA4G086100, AALP_AA8G410600, AALP_AA8G445700, AALP_AA6G017400, AALP_AA3G222300, AALP_AA8G264100, AALP_AA8G096700, AALP_AA6G189300, AALP_AA5G214200, AALP_AA7G225300, AALP_AA6G030100, AALP_AA8G214800, AALP_AA6G313400, AALP_AA4G214400, AALP_AA2G038200, AALP_AA3G121300,
AALP_AA5G212200, AALP_AA5G267900, AALP_AA5G177500, AALP_AA6G014200, AALP_AA8G173100, AALP_AA8G227200, AALP_AA6G291900, AALP_AA8G104500, AALP_AA1G104700, AALP_AA3G040900, AALP_AA5G039900, AALP_AA8G353800, AALP_AA7G010300, AALP_AA5G009000, AALP_AA8G473300, AALP_AA8G068500, AALP_AA5G026700, AALP_AA8G075000, AALP_AA7G225400, AALP_AA1G347800, AALP_AA5G128300, AALP_AA8G217200, AALP_AA7G240000, AALP_AA8G444700, AALP_AA6G102300,
AALP_AA1G220700, AALP_AA8G028600, AALP_AA2G149900, AALP_AA3G260600, AALP_AA3G208400, AALP_AA3G212000, AALP_AA1G067900, AALP_AA7G248900, AALP_AA6G056100, AALP_AA7G185700, AALP_AA7G230600, AALP_AA1G054600, AALP_AA3G362300, AALP_AA5G030700, AALP_AA6G160400, AALP_AA8G085900, AALP_AA6G035400, AALP_AA5G279100, AALP_AA7G170300, AALP_AA6G077600, AALP_AA4G197400, AALP_AA4G051600, AALP_AA8G344700, AALP_AA5G287700, AALP_AA2G112600,
AALP_AA5G214300, AALP_AA1G086500, AALP_AA5G068500, AALP_AA1G009400, AALP_AA5G244300, AALP_AA4G174500, AALP_AA1G177600, AALP_AA8G213700, AALP_AA5G029700, AALP_AA5G192900, AALP_AA8G042900, AALP_AA5G184400, AALP_AA6G015800, AALP_AA2G251200, AALP_AA1G297400, AALP_AA8G307400, AALP_AA8G250300, AALP_AA5G194200, AALP_AA5G059000, AALP_AA8G408800, AALP_AA7G126500, AALP_AA8G198600, AALP_AA3G177800, AALP_AA6G043400, AALP_AA7G079900,
AALP_AA8G164200, AALP_AA1G024200, AALP_AAs62663U000200, AALP_AA8G162300, AALP_AA3G126500, AALP_AA4G001700, AALP_AA7G025800, AALP_AA7G073900, AALP_AA1G066200, AALP_AA8G080700, AALP_AA4G006700, AALP_AA1G286200, AALP_AA1G342700, AALP_AA6G001600, AALP_AA8G207400, AALP_AA3G230300, AALP_AA1G164000, AALP_AA4G199400, AALP_AA8G086700, AALP_AA3G042900, AALP_AA8G006200, AALP_AA7G264300, AALP_AA8G199100, AALP_AA1G172300, AALP_AA6G269100,
AALP_AA3G035900, AALP_AA8G098800, AALP_AA2G039300, AALP_AA8G408200, AALP_AA7G187000, AALP_AA2G083100, AALP_AA3G125400, AALP_AA1G003900, AALP_AA8G158000, AALP_AA2G187200, AALP_AA3G183000, AALP_AA4G204500, AALP_AA2G053500, AALP_AA8G099300, AALP_AA8G360100, AALP_AA7G093900, AALP_AA1G246000, AALP_AA5G118900, AALP_AA5G043000, AALP_AA3G295400, AALP_AA2G223500, AALP_AA1G119100, AALP_AA4G151600, AALP_AA5G130500, AALP_AA7G005400,
AALP_AA1G178400, AALP_AA1G273600, AALP_AA8G335900, AALP_AA1G294000, AALP_AA5G093700, AALP_AA5G017200, AALP_AA4G216900, AALP_AA2G123300, AALP_AA5G214500, AALP_AA5G290400, AALP_AAs48002U000400, AALP_AA3G111500, AALP_AA1G323000, AALP_AA4G106400, AALP_AA6G036700, AALP_AA1G003800, AALP_AA5G218700, AALP_AA8G246200, AALP_AA3G191500, AALP_AA6G201200, AALP_AA6G112900, AALP_AA4G192800, AALP_AA1G141200, AALP_AA8G045600, AALP_AA3G241200,
AALP_AA3G080400, AALP_AA8G410900, AALP_AAs48501U000100, AALP_AA6G294800, AALP_AA3G034700, AALP_AA4G036400, AALP_AA5G286800, AALP_AAs50386U000100, AALP_AA5G164700, AALP_AA7G235500, AALP_AA7G157200, AALP_AA8G465200, AALP_AA6G293400, AALP_AA8G064400, AALP_AA3G311400, AALP_AA8G169200, AALP_AA1G127500, AALP_AA7G271100, AALP_AA5G224800, AALP_AA8G267200, AALP_AA7G113400, AALP_AA1G160600, AALP_AA1G097200, AALP_AA6G226300, AALP_AA3G245300,
AALP_AA6G110900, AALP_AA6G292200, AALP_AA2G228900, AALP_AA1G128400, AALP_AA1G324600, AALP_AA8G154900, AALP_AA1G053900, AALP_AA2G101800, AALP_AA5G083000, AALP_AA3G205000, AALP_AA7G189500, AALP_AA1G007200, AALP_AA6G314800, AALP_AA4G255200, AALP_AA1G236600, AALP_AA2G255600, AALP_AA7G158000, AALP_AA8G401800, AALP_AA3G010900, AALP_AA3G009800, AALP_AA2G189500, AALP_AA1G284900, AALP_AA3G012200, AALP_AA6G269200, AALP_AA7G064700,
AALP_AAs53647U000100, AALP_AA1G166600, AALP_AA7G261700, AALP_AA8G347400, AALP_AA5G028200, AALP_AA5G211100, AALP_AA6G018800, AALP_AA3G084000, AALP_AA8G226000, AALP_AA6G306300, AALP_AA1G147800, AALP_AA5G055900, AALP_AA4G104300, AALP_AA3G012600, AALP_AA8G275200, AALP_AA8G171000, AALP_AA2G162300, AALP_AA8G156400, AALP_AA7G043400, AALP_AA8G175100, AALP_AA4G188500, AALP_AA7G171900, AALP_AA3G100100, AALP_AA5G178800, AALP_AA2G055300,
AALP_AA4G122200, AALP_AA8G216200, AALP_AA8G263100, AALP_AA8G015100, AALP_AA3G028500, AALP_AA5G204700, AALP_AA6G127000, AALP_AA5G075800, AALP_AA6G228200, AALP_AA7G008300, AALP_AA8G157300, AALP_AA8G347700, AALP_AA7G141700, AALP_AA8G207700, AALP_AA8G278100, AALP_AA2G138300, AALP_AA4G179900, AALP_AA7G218100, AALP_AA3G244900, AALP_AA5G045500, AALP_AA3G233000, AALP_AA7G240100, AALP_AA5G053000, AALP_AA8G420500, AALP_AA8G309500,
AALP_AA1G314400, AALP_AA5G226400, AALP_AA3G359900, AALP_AA3G169500, AALP_AA7G045900, AALP_AA3G159600, AALP_AA7G207900, AALP_AA5G091300, AALP_AA8G112900, AALP_AA8G062100, AALP_AA3G201700, AALP_AA1G196100, AALP_AAs62367U000500, AALP_AA8G114400, AALP_AA4G243500, AALP_AA7G194200, AALP_AA5G291800, AALP_AA8G039700, AALP_AA3G100600, AALP_AA8G094400, AALP_AA4G020500, AALP_AA4G144500, AALP_AA8G077000, AALP_AA8G100200, AALP_AA5G124700,
AALP_AA2G122100, AALP_AA5G154200, AALP_AA4G134100, AALP_AA7G128000, AALP_AA7G168000, AALP_AA6G294100, AALP_AA1G188900, AALP_AA6G233300, AALP_AA7G279700, AALP_AA1G077800, AALP_AA8G353400, AALP_AA2G262700, AALP_AA8G201500, AALP_AA1G093300, AALP_AA1G298400, AALP_AA4G028700, AALP_AA6G194600, AALP_AA8G412000, AALP_AA2G166900, AALP_AA7G234200, AALP_AA4G191600, AALP_AA8G457200, AALP_AA8G229700, AALP_AA5G043500, AALP_AA8G173500,
AALP_AA7G073400, AALP_AA3G185600, AALP_AA5G025800, AALP_AA6G000800, AALP_AA2G092800, AALP_AA1G064400, AALP_AA8G311600, AALP_AA7G026900, AALP_AA6G354800, AALP_AA6G189000, AALP_AA8G006500, AALP_AA7G266200, AALP_AA4G006100, AALP_AA6G073600, AALP_AAs64694U000400, AALP_AA1G141100, AALP_AA8G453600, AALP_AA3G310100, AALP_AA3G136800, AALP_AA3G034900, AALP_AA1G111600, AALP_AA6G174000, AALP_AA3G090800, AALP_AA2G010600, AALP_AA8G243000,
AALP_AA6G290200, AALP_AA1G163500, AALP_AA5G225100, AALP_AA8G031400, AALP_AA3G339700, AALP_AA5G056500, AALP_AA8G403000, AALP_AA1G132100, AALP_AA3G042500, AALP_AA1G065900, AALP_AA6G281500, AALP_AA2G170900, AALP_AA8G026600, AALP_AA7G200800, AALP_AA8G062200, AALP_AA8G024800, AALP_AA8G338900, AALP_AA4G226500, AALP_AA5G253700, AALP_AA3G083900, AALP_AA6G337900, AALP_AA7G190800, AALP_AA4G060100, AALP_AA2G260100, AALP_AA7G153900,
AALP_AA5G149300, AALP_AA7G141900, AALP_AA3G104700, AALP_AA3G259700, AALP_AA8G495800, AALP_AA5G263400, AALP_AA8G157400, AALP_AA3G287800, AALP_AA8G038600, AALP_AA2G192600, AALP_AA7G227600, AALP_AA4G189700, AALP_AA1G006200, AALP_AA8G295200, AALP_AA4G011100, AALP_AA1G295100, AALP_AAs51321U000900, AALP_AA8G062800, AALP_AA8G501200, AALP_AA6G209400, AALP_AA4G077000, AALP_AA2G220100, AALP_AA1G248400, AALP_AA1G030000, AALP_AA7G196400,
AALP_AA8G403200, AALP_AA8G225900, AALP_AA8G019000, AALP_AA2G092300, AALP_AA1G112500, AALP_AA8G097400, AALP_AA8G238000, AALP_AA6G094800, AALP_AA5G272700, AALP_AA5G268800, AALP_AA6G056400, AALP_AA8G052500, AALP_AA7G260900, AALP_AA5G216100, AALP_AA8G011600, AALP_AA3G169300, AALP_AA8G390300, AALP_AA7G170500, AALP_AA3G240700, AALP_AA3G117400, AALP_AA1G165200, AALP_AA3G353700, AALP_AA8G478300, AALP_AA6G318600, AALP_AA8G143300,
AALP_AA8G434900, AALP_AA6G355900, AALP_AA1G304500, AALP_AA6G128200, AALP_AA7G198600, AALP_AA2G197600, AALP_AAs55143U000200, AALP_AA7G212600, AALP_AA1G332500, AALP_AA3G365000, AALP_AA8G053700, AALP_AA5G134600, AALP_AA8G034600, AALP_AA3G092800, AALP_AA8G034700, AALP_AA1G276100, AALP_AA8G158400, AALP_AA5G059800, AALP_AA7G161700, AALP_AA5G138400, AALP_AA7G246300, AALP_AA6G108700, AALP_AA3G003400, AALP_AA4G176600, AALP_AA8G017600,
AALP_AA3G287300, AALP_AA1G324800, AALP_AA5G193900, AALP_AA8G219200, AALP_AA3G038300, AALP_AA8G493500, AALP_AA7G245600, AALP_AA6G333800, AALP_AA8G264300, AALP_AA3G263700, AALP_AA8G225800, AALP_AA5G220900, AALP_AA5G271400, AALP_AA7G102500, AALP_AA8G105300, AALP_AA5G148000, AALP_AA5G182300, AALP_AA7G039400, AALP_AAs70586U000100, AALP_AA6G208800, AALP_AA4G229600, AALP_AA8G172800, AALP_AA4G194900, AALP_AA8G265800, AALP_AA4G046100,
AALP_AA8G341000, AALP_AA5G009300, AALP_AA8G126000, AALP_AA7G200000, AALP_AA8G103300, AALP_AA1G287600, AALP_AA5G162500, AALP_AA6G224600, AALP_AA8G030800, AALP_AA8G147100, AALP_AA1G191400, AALP_AA8G440600, AALP_AA8G248800, AALP_AA3G205400, AALP_AA6G181500, AALP_AA4G030200, AALP_AA7G152100, AALP_AA5G174000, AALP_AA8G127900, AALP_AA8G204900, AALP_AA5G034400, AALP_AA3G240400, AALP_AA3G285600, AALP_AA1G246600, AALP_AAs51720U000600,
AALP_AA8G043900, AALP_AAs48252U000400, AALP_AA4G160800, AALP_AA5G277100, AALP_AA8G052300, AALP_AA3G347500, AALP_AA6G109800, AALP_AA6G008900, AALP_AA7G099500, AALP_AA6G300700, AALP_AA2G235700, AALP_AA6G316100, AALP_AAs54797U000100, AALP_AA6G003000, AALP_AA3G247900, AALP_AA8G494400, AALP_AA5G139200, AALP_AAs74839U000600, AALP_AA4G247300, AALP_AA5G277900, AALP_AA3G001600, AALP_AA5G244600, AALP_AA5G040700, AALP_AA3G047800, AALP_AA1G073200,
AALP_AA5G129000, AALP_AA4G128200, AALP_AA6G019200, AALP_AA1G261800, AALP_AA6G340000, AALP_AA3G153800, AALP_AA5G172400, AALP_AA3G069500

Transcription factor gene: AALP_AA4G246000
